Lipid metabolism > fatty acid biosynthesis > mitochondrial fatty acid synthase (mtFAS) system > phosphopantetheinyl transferase (mtPPT)
Tarenaya hassleriana, MapMan bin assignment (PLAZA 5.0)

Identifier: 5.1.5.2
Parent bin: Lipid metabolism > fatty acid biosynthesis > mitochondrial fatty acid synthase (mtFAS) system

Genes assigned to this bin (1):
- THA.LOC104816589
